# DNA replication - Maylandia zebra (zebra mbuna)
KEGG pathway mze03030
Organism: Maylandia zebra (zebra mbuna) (Eukaryotes > Animals > Fishes > other Teleostei)
Genes are placed on KEGG's reference pathway by orthology. The organism may not use every step.
Class: Genetic Information Processing > Replication and repair

Genes
  mcm5 (101464355): DNA replication licensing factor MCM5 [K02209; EC 5.6.2.3]
  mcm7 (101479028): DNA replication licensing factor MCM7 isoform X1 [K02210; EC 5.6.2.3]
  mcm4 (101463880): DNA replication licensing factor MCM4 [K02212; EC 5.6.2.3]
  pola1 (101478564): DNA polymerase alpha catalytic subunit isoform X1 [K02320; EC 2.7.7.7]
  pola2 (101477715): DNA polymerase alpha subunit B [K02321]
  pole (101477333): DNA polymerase epsilon catalytic subunit A [K02324; EC 2.7.7.7]
  pole2 (101463678): DNA polymerase epsilon subunit 2 [K02325; EC 2.7.7.7]
  pole3 (101472104): DNA polymerase epsilon subunit 3 [K02326; EC 2.7.7.7]
  pold1 (101484970): DNA polymerase delta catalytic subunit [K02327; EC 2.7.7.7]
  pold2 (101465712): DNA polymerase delta subunit 2 [K02328]
  mcm2 (101464772): DNA replication licensing factor MCM2 [K02540; EC 5.6.2.3]
  mcm3 (101479493): DNA replication licensing factor MCM3 [K02541; EC 5.6.2.3]
  mcm6 (101476670): zygotic DNA replication licensing factor mcm6-B [K02542; EC 5.6.2.3]
  112436452: zygotic DNA replication licensing factor mcm6-B-like [K02542; EC 5.6.2.3]
  prim1 (101482678): DNA primase small subunit [K02684; EC 2.7.7.102]
  prim2 (101478230): DNA primase large subunit [K02685]
  ssbp1 (101481042): single-stranded DNA-binding protein, mitochondrial [K03111]
  rnaseh1 (101483155): ribonuclease H1 [K03469; EC 3.1.26.4]
  pold3 (101470862): DNA polymerase delta subunit 3 [K03504]
  pold4 (101483406): DNA polymerase delta subunit 4 [K03505]
  pole4 (101474498): DNA polymerase epsilon subunit 4 [K03506; EC 2.7.7.7]
  fen1 (101478964): flap endonuclease 1 [K04799; EC 3.1.-.-]
  zgc:110269 (101485698): probable flap endonuclease 1 homolog isoform X1 [K04799; EC 3.1.-.-]
  pcna (101482883): proliferating cell nuclear antigen [K04802]
  rpa1 (101468816): replication protein A 70 kDa DNA-binding subunit isoform X1 [K07466]
  101481258: replication protein A 70 kDa DNA-binding subunit [K07466]
  rpa2 (101474004): replication protein A 32 kDa subunit isoform X1 [K10739]
  rpa3 (101480808): replication protein A 14 kDa subunit [K10740]
  dna2 (101466662): DNA replication ATP-dependent helicase/nuclease DNA2 isoform X1 [K10742; EC 5.6.2.3, 3.1.-.-]
  rnaseh2a (101477148): ribonuclease H2 subunit A [K10743; EC 3.1.26.4]
  rnaseh2b (101478032): ribonuclease H2 subunit B [K10744]
  rnaseh2c (101463704): ribonuclease H2 subunit C [K10745]
  lig1 (101479550): DNA ligase 1 [K10747; EC 6.5.1.1, 6.5.1.6, 6.5.1.7]
  rfc1 (101476928): replication factor C subunit 1 [K10754]
  rfc4 (101480490): replication factor C subunit 4 [K10755]
  rfc2 (101487225): replication factor C subunit 2 [K10755]
  rfc3 (101475542): replication factor C subunit 3 [K10756]
  rfc5 (101484098): replication factor C subunit 5 [K10756]
